One subsystem of Gut microbiome atlas model msp_0233, a genome-scale metabolic model of unclassified Lachnoclostridium (metagenomic species pangenome msp_0233): 17 reactions.
The model file names no subsystems; reactions are grouped by the subsystem or pathway that their identifiers have in BiGG, VMH, KEGG or MetaCyc, so a group may be only a fragment of its pathway.

reaction | equation | compartment | EC | gene rule | PMID
ATP:D-ribose 5-phosphotransferase | ATP + D-Ribose => ADP + ribose-5-phosphate | cytosol | 2.7.1.15 | - | -
ATP:D-ribose-5-phosphate pyrophosphotransferase | ATP + ribose-5-phosphate => AMP + PRPP | cytosol | 2.7.6.1 | - | -
D-Ribose-5-phosphate ketol-isomerase | ribose-5-phosphate <=> D-Ribulose5-phosphate | cytosol | 5.3.1.6 | - | -
D-Ribulose-5-phosphate 3-epimerase | D-Ribulose5-phosphate <=> D-Xylulose5-phosphate | cytosol | 5.1.3.1 | - | -
D-arabino-3-Hexulose 6-phosphate formaldehyde-lyase | Formaldehyde + D-Ribulose5-phosphate => D-arabino-6-Phospho-hex-3-ulose | cytosol | 4.1.2.- | - | -
D-Ribose 1,5-phosphomutase | Ribose 1-phosphate <=> ribose-5-phosphate | cytosol | 5.4.2.2, 5.4.2.7 | - | -
beta-D-Glucose:NAD+ 1-oxoreductase | NAD + beta-D-Glucose <=> NADH + H+ + Gluconolactone | cytosol | 1.1.1.47 | - | -
beta-D-Glucose:NADP+ 1-oxoreductase | NADP + beta-D-Glucose <=> NADPH + H+ + Gluconolactone | cytosol | 1.1.1.47 | - | -
ATP:2-dehydro-3-deoxy-D-gluconate 6-phosphotransferase | ATP + 2-keto-3-deoxygluconate => ADP + 2-Keto-3-deoxy-6-phosphogluconate | cytosol | 2.7.1.45 | - | -
2-dehydro-3-deoxy-D-gluconate-6-phosphate | 2-Keto-3-deoxy-6-phosphogluconate <=> Pyruvate + Glyceraldehyde3-phosphate | cytosol | 4.1.2.14 | - | -
2-Deoxy-D-ribose-5-phosphate acetaldehyde-lyase | deoxyribose-5-phosphate <=> Acetaldehyde + Glyceraldehyde3-phosphate | cytosol | 4.1.2.4 | - | -
Sedoheptulose-7-phosphate:D-glyceraldehyde-3-phosphate | Glyceraldehyde3-phosphate + Sedoheptulose7-phosphate => ribose-5-phosphate + D-Xylulose5-phosphate | cytosol | 2.2.1.1 | - | -
Sedoheptulose-7-phosphate:D-glyceraldehyde-3-phosphate | Glyceraldehyde3-phosphate + Sedoheptulose7-phosphate <=> D-fructose-6-phosphate + D-Erythrose4-phosphate | cytosol | 2.2.1.2 | - | -
6-Phospho-D-glucono-1,5-lactone lactonohydrolase | H2O + 6-phospho-D-glucono-1-5-lactone => H+ + 6-Phospho-D-gluconate | cytosol | 3.1.1.31 | - | -
2-Deoxy-D-ribose 1-phosphate 1,5-phosphomutase | deoxyribose-1-phosphate <=> deoxyribose-5-phosphate | cytosol | 5.4.2.7 | - | -
Deoxyribokinase | ADP + deoxyribose-5-phosphate <=> ATP + Thyminose | cytosol | 2.7.1.15 | - | -
glycerate kinase | ATP + Glycerate => ADP + 2-Phospho-D-glycerate | cytosol | 2.7.1.31 | - | -

Subsystem: Pentose phosphate pathway